Methane metabolism - Chromobacterium paludis
KEGG pathway chrm00680
Organism: Chromobacterium paludis (Prokaryotes > Bacteria > Betaproteobacteria > Chromobacterium)
Genes are placed on KEGG's reference pathway by orthology. The organism may not use every step.
Class: Metabolism > Energy metabolism

Methane is metabolized principally by methanotrophs and methanogens in the global carbon cycle. Methanotrophs consume methane as the only source of carbon, while methanogens produce methane as a metabolic byproduct. Methylotrophs, which are microorganisms that can obtain energy for growth by oxidizing one-carbon compounds, such as methanol and methane, are situated between methanotrophs and methanogens. Methanogens can obtain energy for growth by converting a limited number of substrates to methane under anaerobic conditions. Three types of methanogenic pathways are known: CO2 to methane, methanol to methane, and acetate to methane. Methanogens use 2-mercaptoethanesulfonate (CoM; coenzyme M) as the terminal methyl carrier in methanogenesis and have four enzymes for CoM biosynthesis. Coenzyme B-Coenzyme M heterodisulfide reductase (Hdr), requiring for the final reaction steps of methanogenic pathway, is divided into two types: cytoplasmic HdrABC in most methanogens and membrane-bound HdrED in Methanosarcina species. In methanotrophs and methyltrophs methane is oxidized to form formaldehyde, which is at the diverging point for further oxidation to CO2 for energy source and assimilation for biosynthesis. There are three pathways that convert formaldehyde to C2 or C3 compounds: serine pathway, ribulose monophosphate pathway, and xylulose monophosphate pathway. The first two pathways are found in prokaryotes and the third is found in yeast. As a special case of methylotrophs, various amines can be used as carbon sources in trimethylamine metabolism.

Serine biosynthesis, glycerate-3P => serine (module M00020, complete in this genome):
(1) 3-Phospho-D-glycerate => 3-Phosphonooxypyruvate. 3-Phospho-D-glycerate + NAD+ <=> 3-Phosphonooxypyruvate + NADH + H+ (R01513, EC 1.1.1.95). Catalysed by D-3-phosphoglycerate dehydrogenase / 2-oxoglutarate reductase: FYK34_19090.
(2) 3-Phosphonooxypyruvate => O-Phospho-L-serine. O-Phospho-L-serine + 2-Oxoglutarate <=> 3-Phosphonooxypyruvate + L-Glutamate (R04173, EC 2.6.1.52). Catalysed by phosphoserine aminotransferase: serC (FYK34_06655).
(3) O-Phospho-L-serine => L-Serine. O-Phospho-L-serine + H2O <=> L-Serine + Orthophosphate (R00582, EC 3.1.3.3). Catalysed by phosphoserine phosphatase: serB (FYK34_11980); phosphoserine / homoserine phosphotransferase: thrH (FYK34_03350).

Formaldehyde assimilation, serine pathway (module M00346, partly present):
(1) Glycine => L-Serine. 5,10-Methylenetetrahydrofolate + Glycine + H2O <=> Tetrahydrofolate + L-Serine (R00945, EC 2.1.2.1). Catalysed by glycine hydroxymethyltransferase: FYK34_01855.
(2) L-Serine => Hydroxypyruvate. Reaction R00588. No gene is listed for this step.
(3) Hydroxypyruvate => D-Glycerate. D-Glycerate + NAD+ <=> Hydroxypyruvate + NADH + H+ (R01388, EC 1.1.1.29). Catalysed by glycerate dehydrogenase: FYK34_13720.
(4) D-Glycerate => 2-Phospho-D-glycerate. D-Glycerate + ATP <=> 2-Phospho-D-glycerate + ADP (R08572, EC 2.7.1.165). Catalysed by glycerate 2-kinase: FYK34_12760.
(5) 2-Phospho-D-glycerate <=> Phosphoenolpyruvate. 2-Phospho-D-glycerate <=> Phosphoenolpyruvate + H2O (R00658, EC 4.2.1.11). Catalysed by enolase 1/2/3: FYK34_11675.
(6) Phosphoenolpyruvate => Oxaloacetate. Orthophosphate + Oxaloacetate <=> H2O + Phosphoenolpyruvate + CO2 (R00345, EC 4.1.1.31). Catalysed by phosphoenolpyruvate carboxylase: FYK34_17825.
(7) Oxaloacetate => (S)-Malate. (S)-Malate + NAD+ <=> Oxaloacetate + NADH + H+ (R00342, EC 1.1.1.37). Catalysed by malate dehydrogenase: FYK34_00945.
(8) (S)-Malate => L-Malyl-CoA. Reaction R01256. No gene is listed for this step.
(9) L-Malyl-CoA => Glyoxylate. Reaction R00473. No gene is listed for this step.
(10) Glyoxylate => Glycine. Reaction R00588. No gene is listed for this step.

Formaldehyde assimilation, xylulose monophosphate pathway (module M00344, partly present):
(1) Formaldehyde => Glycerone. Reaction R01440. No gene is listed for this step.
(2) Glycerone => Glycerone phosphate. Reaction R01011. No gene is listed for this step.
(3) Glycerone phosphate <=> D-Fructose 1,6-bisphosphate. D-Fructose 1,6-bisphosphate <=> Glycerone phosphate + D-Glyceraldehyde 3-phosphate (R01068, EC 4.1.2.13). Catalysed by fructose-bisphosphate aldolase, class II: FYK34_17590.
(4) D-Fructose 1,6-bisphosphate => D-Fructose 6-phosphate. D-Fructose 1,6-bisphosphate + H2O <=> D-Fructose 6-phosphate + Orthophosphate (R00762, EC 3.1.3.11). Catalysed by fructose-1,6-bisphosphatase I: FYK34_06770.

Further reactions:
- Acetate <=> Acetyl phosphate. ATP + Acetate <=> ADP + Acetyl phosphate (R00315, EC 2.7.2.1). Catalysed by acetate kinase: FYK34_02815, FYK34_13185.
- Acetyl phosphate <=> Acetyl-CoA. Acetyl-CoA + Orthophosphate <=> CoA + Acetyl phosphate (R00230, EC 2.3.1.8). Catalysed by phosphate acetyltransferase: FYK34_13180; phosphate acetyltransferase: FYK34_02810.
- Acetate <=> Acetyl-CoA. ATP + Acetate + CoA <=> AMP + Diphosphate + Acetyl-CoA (R00235, EC 6.2.1.1). Catalysed by acetyl-CoA synthetase: acs (FYK34_10645).
- (2R)-O-Phospho-3-sulfolactate => (2R)-3-Sulfolactate. (2R)-O-Phospho-3-sulfolactate + H2O <=> (2R)-3-Sulfolactate + Orthophosphate (R05789, EC 3.1.3.71). Catalysed by 2-phosphosulfolactate phosphatase: FYK34_18665.
- (2R)-3-Sulfolactate => 3-Sulfopyruvate. (2R)-3-Sulfolactate + NAD+ <=> 3-Sulfopyruvate + NADH + H+ (R07136, EC 1.1.1.37). Catalysed by malate dehydrogenase: FYK34_00945.
- D-Fructose 6-phosphate => D-Fructose 1,6-bisphosphate. ATP + D-Fructose 6-phosphate <=> ADP + D-Fructose 1,6-bisphosphate (R00756, EC 2.7.1.11). Catalysed by ATP-dependent phosphofructokinase / diphosphate-dependent phosphofructokinase: FYK34_03865.
- L-Serine => 5,10-Methylenetetrahydromethanopterin. L-Serine + 5,6,7,8-Tetrahydromethanopterin <=> 5,10-Methylenetetrahydromethanopterin + Glycine + H2O (R09099, EC 2.1.2.1). Catalysed by glycine hydroxymethyltransferase: FYK34_01855.
- 2-Phospho-D-glycerate <=> 3-Phospho-D-glycerate (R01518, EC 5.4.2.11, 5.4.2.12). Catalysed by 2,3-bisphosphoglycerate-independent phosphoglycerate mutase: FYK34_11140; 2,3-bisphosphoglycerate-dependent phosphoglycerate mutase: FYK34_10395.
- CO2 => Formate. CO2 + Hydrogen <=> Formate (R12754, EC 1.17.98.5). Catalysed by formate dehydrogenase (hydrogenase) / hydrogen-dependent carbon dioxide reductase: FYK34_09340.
- Pyruvate => Phosphoenolpyruvate. ATP + Pyruvate + H2O <=> AMP + Phosphoenolpyruvate + Orthophosphate (R00199, EC 2.7.9.2). Catalysed by pyruvate, water dikinase: ppsA (FYK34_13010).

Compounds on the reference map, across all species:
CO2; Pyruvate; Acetyl-CoA; Acetate; Oxaloacetate; Glycine; Glyoxylate; Formate; L-Serine; Formaldehyde; Phosphoenolpyruvate; L-Tyrosine; D-Fructose 6-phosphate; Tetrahydrofolate; Glycerone phosphate; D-Glyceraldehyde 3-phosphate; Methanol; 5,10-Methylenetetrahydrofolate; (S)-Malate; Hydroxypyruvate; Glycerone; 3-Phospho-D-glycerate; D-Ribulose 5-phosphate; Methylamine; Acetyl phosphate; D-Xylulose 5-phosphate; CO; D-Glycerate; 2-Oxoadipate; D-Fructose 1,6-bisphosphate; Tyramine; Dimethylamine; Trimethylamine; Sulfoacetaldehyde; 2-Phospho-D-glycerate; Methanofuran; Coenzyme F420; Formylmethanofuran; O-Phospho-L-serine; S-Formylglutathione; N-Methyl-L-glutamate; Reduced coenzyme F420; Trimethylamine N-oxide; 5,6,7,8-Tetrahydromethanopterin; 5-Formyl-5,6,7,8-tetrahydromethanopterin; Methane; 3-Phosphonooxypyruvate; Coenzyme M; 2-(Methylthio)ethanesulfonate; 5,10-Methenyltetrahydromethanopterin; L-Malyl-CoA; 5,10-Methylenetetrahydromethanopterin; 5-Methyl-5,6,7,8-tetrahydromethanopterin; Coenzyme B; 5-Amino-6-(1-D-ribitylamino)uracil; Coenzyme M 7-mercaptoheptanoylthreonine-phosphate heterodisulfide; 3-Sulfopyruvate; D-arabino-Hex-3-ulose 6-phosphate; (2R)-O-Phospho-3-sulfolactate; (2R)-3-Sulfolactate; S-(Hydroxymethyl)glutathione; (R)-(Homo)2-citrate; 2-Oxopimelate; 2-Oxosuberate; 7-Oxoheptanoic acid; 7-Mercaptoheptanoic acid; 7-Mercaptoheptanoylthreonine; (-)-threo-Iso(homo)2-citrate; (R)-(Homo)3-citrate; (-)-threo-Iso(homo)3-citrate; 5-Methyl-H4SPT; Tetrahydrosarcinapterin; Coenzyme F420-3; Coenzyme F420-1; Coenzyme F420-0; 7,8-Didemethyl-8-hydroxy-5-deazariboflavin; (2S)-Lactyl-2-diphospho-5'-guanosine; (2S)-2-Phospholactate; cis-(Homo)2-aconitate; cis-(Homo)3-aconitate; gamma-Glutamyltyramine; (5-Formylfuran-3-yl)methyl phosphate; [5-(Aminomethyl)furan-3-yl]methyl phosphate; [5-(Aminomethyl)furan-3-yl]methyl diphosphate; (4-{4-[2-(gamma-L-Glutamylamino)ethyl]phenoxymethyl}furan-2-yl)methanamine; 5-Amino-5-(4-hydroxybenzyl)-6-(D-ribitylimino)-5,6-dihydrouracil; Dehydro coenzyme F420-0; Enolpyruvoyl-2-diphospho-5'-guanosine

Modules complete in this genome:
- Serine biosynthesis, glycerate-3P => serine (M00020)

Related pathways:
- Glycolysis / Gluconeogenesis; Pentose phosphate pathway; Glycine, serine and threonine metabolism; Lysine biosynthesis; Glyoxylate and dicarboxylate metabolism; Other carbon fixation pathways; Riboflavin metabolism; Folate biosynthesis; Nitrogen metabolism; Sulfur metabolism
